Pathway: beta-Alanine metabolism - Francisella opportunistica
KEGG pathway foo00410
Organism: Francisella opportunistica (Prokaryotes > Bacteria > other Gammaproteobacteria > Francisella)
Projected from a reference pathway through KEGG orthologs, so not all of it need apply to this organism.
Class: Metabolism > Metabolism of other amino acids

## Reactions
- beta-Alanine => Pantothenate. ATP + (R)-Pantoate + beta-Alanine <=> AMP + Diphosphate + Pantothenate (R02473, EC 6.3.2.1). Catalysed by pantoate--beta-alanine ligase: panC (CGC45_02200).
- L-Aspartate => beta-Alanine. L-Aspartate <=> beta-Alanine + CO2 (R00489, EC 4.1.1.11). Catalysed by aspartate 1-decarboxylase: CGC45_02195.
